Regulon: Thhalv10021174m.g targets
Species: Eutrema salsugineum
Database: PlantRegMap
Method: promoter motif matches that lie in conserved elements or pass the FunTFBS conservation filter

Targets with a functional binding site (FunTFBS) (19):
Thhalv10025306m.g, Thhalv10007460m.g, Thhalv10008763m.g, Thhalv10024847m.g, Thhalv10008828m.g, Thhalv10027047m.g, Thhalv10010733m.g, Thhalv10009468m.g, Thhalv10006444m.g, Thhalv10024198m.g, Thhalv10022423m.g, Thhalv10004556m.g, Thhalv10007985m.g, Thhalv10027817m.g, Thhalv10022432m.g, Thhalv10011503m.g, Thhalv10027413m.g, Thhalv10026455m.g, Thhalv10024581m.g

Targets with a motif in a conserved element (71):
Thhalv10017972m.g, Thhalv10025482m.g, Thhalv10003722m.g, Thhalv10010449m.g, Thhalv10013689m.g, Thhalv10001343m.g, Thhalv10025224m.g, Thhalv10005084m.g, Thhalv10013256m.g, Thhalv10001019m.g, Thhalv10016075m.g, Thhalv10003709m.g, Thhalv10006424m.g, Thhalv10023999m.g, Thhalv10007282m.g, Thhalv10012499m.g, Thhalv10028524m.g, Thhalv10016802m.g, Thhalv10027273m.g, Thhalv10005818m.g, Thhalv10026220m.g, Thhalv10011316m.g, Thhalv10028148m.g, Thhalv10015499m.g, Thhalv10011610m.g,
Thhalv10013806m.g, Thhalv10025028m.g, Thhalv10018552m.g, Thhalv10016901m.g, Thhalv10003405m.g, Thhalv10027832m.g, Thhalv10027129m.g, Thhalv10021824m.g, Thhalv10019914m.g, Thhalv10010002m.g, Thhalv10029077m.g, Thhalv10001173m.g, Thhalv10020109m.g, Thhalv10025389m.g, Thhalv10025321m.g, Thhalv10021758m.g, Thhalv10020821m.g, Thhalv10018455m.g, Thhalv10009642m.g, Thhalv10013785m.g, Thhalv10008296m.g, Thhalv10020179m.g, Thhalv10026232m.g, Thhalv10016492m.g, Thhalv10017201m.g,
Thhalv10006081m.g, Thhalv10019740m.g, Thhalv10021740m.g, Thhalv10007671m.g, Thhalv10005928m.g, Thhalv10001949m.g, Thhalv10009775m.g, Thhalv10019227m.g, Thhalv10018400m.g, Thhalv10007847m.g, Thhalv10014168m.g, Thhalv10021842m.g, Thhalv10018225m.g, Thhalv10011566m.g, Thhalv10010241m.g, Thhalv10007530m.g, Thhalv10007414m.g, Thhalv10005866m.g, Thhalv10023375m.g, Thhalv10018249m.g, Thhalv10024336m.g
